Pathway: Glycerolipid metabolism - Delphinus delphis (saddleback dolphin)
KEGG pathway ddp00561
Organism: Delphinus delphis (saddleback dolphin) (Eukaryotes > Animals > Mammals > Artiodactyla)
The steps and any description are KEGG's general ones. This genome's genes are matched to them by orthology.
Class: Metabolism > Lipid metabolism

Triacylglycerol biosynthesis (module M00089, complete in this genome)
(1) sn-Glycerol 3-phosphate => 1-Acyl-sn-glycerol 3-phosphate. sn-Glycerol 3-phosphate + Acyl-CoA <=> 1-Acyl-sn-glycerol 3-phosphate + CoA (R00851, EC 2.3.1.15). Catalysed by glycerol-3-phosphate O-acyltransferase 1/2: 132435227, GPAM (132439602); glycerol-3-phosphate O-acyltransferase 3/4: GPAT4 (132417579), GPAT3 (132425851).
(2) 1-Acyl-sn-glycerol 3-phosphate => Phosphatidate. Phosphatidate + CoA <=> 1-Acyl-sn-glycerol 3-phosphate + Acyl-CoA (R02241, EC 2.3.1.51). Catalysed by lysophosphatidate acyltransferase: AGPAT2 (132426917), AGPAT1 (132432595); lysocardiolipin and lysophospholipid acyltransferase: LCLAT1 (132435011); lysophospholipid acyltransferase 1/2: MBOAT1 (132431802), MBOAT2 (132435138); lysophosphatidic acid acyltransferase / lysophosphatidylinositol acyltransferase: AGPAT3 (132424520); lysophosphatidiate acyltransferase: AGPAT5 (132417678).
(3) Phosphatidate => 1,2-Diacyl-sn-glycerol. Phosphatidate + H2O <=> 1,2-Diacyl-sn-glycerol + Orthophosphate (R02239, EC 3.1.3.4). Catalysed by phospholipid phosphatase: PLPP2 (132421694), PLPP1 (132423580), PLPP3 (132432391); phosphatidate phosphatase LPIN: LPIN1 (132435113), LPIN2 (132435735), LPIN3 (132437543); diacylglycerol diphosphate phosphatase / phosphatidate phosphatase: PLPP5 (132417637), PLPP4 (132439267).
(4) 1,2-Diacyl-sn-glycerol => Triacylglycerol. Triacylglycerol + CoA <=> 1,2-Diacyl-sn-glycerol + Acyl-CoA (R02251, EC 2.3.1.20). Catalysed by diacylglycerol O-acyltransferase 1: DGAT1 (132413342); 2-acylglycerol O-acyltransferase 3: MOGAT3 (132438276).

Acylglycerol degradation (module M00098, complete in this genome)
(1) Triacylglycerol => 1,2-Diacyl-sn-glycerol. Triacylglycerol + H2O <=> 1,2-Diacyl-sn-glycerol + Fatty acid (R02250, EC 3.1.1.3). Catalysed by bile salt-stimulated lipase: CEL (132426968); patatin-like phospholipase domain-containing protein 3: PNPLA3 (132433368); pancreatic triacylglycerol lipase: 132439281; pancreatic lipase-related protein 1: 132439280; pancreatic lipase-related protein 2: 132439279; pancreatic lipase-related protein 3: PNLIPRP3 (132439282); gastric triacylglycerol lipase: 132439366; patatin-like phospholipase domain-containing protein 2: PNPLA2 (132430188); hepatic triacylglycerol lipase: LIPC (132420958); endothelial lipase: LIPG (132436276).
(2) 1,2-Diacyl-sn-glycerol => 1-Acylglycerol. 1,2-Diacyl-sn-glycerol + H2O <=> 1-Acylglycerol + Fatty acid (R02687, EC 3.1.1.3). Catalysed by bile salt-stimulated lipase: CEL; patatin-like phospholipase domain-containing protein 3: PNPLA3; pancreatic triacylglycerol lipase: 132439281; pancreatic lipase-related protein 1: 132439280; pancreatic lipase-related protein 2: 132439279; pancreatic lipase-related protein 3: PNLIPRP3; gastric triacylglycerol lipase: 132439366; patatin-like phospholipase domain-containing protein 2: PNPLA2; hepatic triacylglycerol lipase: LIPC; endothelial lipase: LIPG.
(3) 1-Acylglycerol => Glycerol. 1-Acylglycerol + H2O <=> Glycerol + Fatty acid (R01351, EC 3.1.1.23). Catalysed by acylglycerol lipase: MGLL (132432571); abhydrolase domain-containing protein 16A: ABHD16A (132431769).

Further reactions
- Glycerol => sn-Glycerol 3-phosphate. ATP + Glycerol <=> ADP + sn-Glycerol 3-phosphate (R00847, EC 2.7.1.30). Catalysed by glycerol kinase: GK2 (132425382), 132427980.
- 1-Acylglycerol => 1-Acyl-sn-glycerol 3-phosphate. ATP + 1-Acylglycerol <=> ADP + 1-Acyl-sn-glycerol 3-phosphate (R02757, EC 2.7.1.94). Catalysed by acylglycerol kinase: AGK (132431251).
- 1-Acylglycerol => 1,2-Diacyl-sn-glycerol. Acyl-CoA + 1-Acylglycerol <=> CoA + 1,2-Diacyl-sn-glycerol (R03755, EC 2.3.1.22). Catalysed by 2-acylglycerol O-acyltransferase 3: MOGAT3; 2-acylglycerol O-acyltransferase 2: MOGAT2 (132429060), 132438272; 2-acylglycerol O-acyltransferase 1: MOGAT1 (132427979); DGAT1/2-independent enzyme synthesizing storage lipids: TMEM68 (132440440).
- 1,2-Diacyl-sn-glycerol => Phosphatidate. ATP + 1,2-Diacyl-sn-glycerol <=> ADP + Phosphatidate (R02240, EC 2.7.1.107). Catalysed by diacylglycerol kinase (ATP): DGKH (132413502), DGKE (132414171), DGKK (132418359), DGKG (132424852), DGKQ (132426227), DGKD (132428289), DGKZ (132429897), DGKI (132430779), DGKB (132431007), DGKA (132434583).
- Digalactosyl-diacylglycerol => 1,2-Diacyl-3-beta-D-galactosyl-sn-glycerol. Digalactosyl-diacylglycerol + H2O <=> 1,2-Diacyl-3-beta-D-galactosyl-sn-glycerol + D-Galactose (R04470, EC 3.2.1.22). Catalysed by alpha-galactosidase: GLA (132418572).
- Triacylglycerol => Fatty acid + 1,2-Diacyl-sn-glycerol. Glycerol + Fatty acid <=> Triacylglycerol (R01350, EC 3.1.1.34). Catalysed by lipoprotein lipase: LPL (132427527).
- 1-Acylglycerol => 1,2-Diacyl-sn-glycerol. 2,3-Dehydroacyl-CoA + 1-Acylglycerol <=> CoA + 1,2-Diacyl-sn-glycerol (R03756, EC 2.3.1.22). Catalysed by 2-acylglycerol O-acyltransferase 3: MOGAT3; 2-acylglycerol O-acyltransferase 2: MOGAT2, 132438272; 2-acylglycerol O-acyltransferase 1: MOGAT1; DGAT1/2-independent enzyme synthesizing storage lipids: TMEM68.
- Glycerone => Glycerone phosphate. ATP + Glycerone <=> ADP + Glycerone phosphate (R01011, EC 2.7.1.29). Catalysed by triose/dihydroxyacetone kinase / FAD-AMP lyase (cyclizing): TKFC (132429965).
- Glycerol <=> D-Glyceraldehyde. Glycerol + NAD+ <=> D-Glyceraldehyde + NADH + H+ (R01036, EC 1.1.1.21). Catalysed by aldehyde reductase: 132430539, 132431216.
- D-Glyceraldehyde <=> D-Glycerate. D-Glyceraldehyde + NAD+ + H2O <=> D-Glycerate + NADH + H+ (R01752, EC 1.2.1.3). Catalysed by aldehyde dehydrogenase (NAD+): ALDH3A2 (132414154), ALDH1B1 (132427231), ALDH2 (132435920); aldehyde dehydrogenase family 9 member A1: ALDH9A1 (132439008); aldehyde dehydrogenase family 7 member A1: ALDH7A1 (132423325).
- D-Glycerate => 2-Phospho-D-glycerate. D-Glycerate + ATP <=> 2-Phospho-D-glycerate + ADP (R08572, EC 2.7.1.165). Catalysed by glycerate 2-kinase: GLYCTK (132432358).
- Glycerol <=> D-Glyceraldehyde. Glycerol + NADP+ <=> D-Glyceraldehyde + NADPH + H+ (R01041, EC 1.1.1.2, 1.1.1.21). Catalysed by alcohol dehydrogenase (NADP+): AKR1A1 (132431552); aldehyde reductase: 132430539, 132431216.

Modules complete in this genome
- Acylglycerol degradation (M00098)
- Triacylglycerol biosynthesis (M00089)
